Carbohydrate metabolism

Organism: Vigna angularis
Source: Plant Reactome R-VAN-2883407; GO: carbohydrate metabolic process (GO:0005975)

Inferred computationally, by protein orthology, from the curated rice pathway; names of forms and residue numbers follow that pathway's proteins.

Parent pathway: Metabolism and regulation
Sub-pathways:
- CMP-KDO biosynthesis II (from D-arabinose 5-phosphate)
- Cytosolic glycolysis
- Plastid glycolysis
- Calvin cycle
- Dolichyl-diphosphooligosaccharide biosynthesis
- Stachyose biosynthesis
- Cellulose biosynthesis
- Starch biosynthesis
- Sucrose biosynthesis
- GDP-D-rhamnose biosynthesis
- GDP-L-fucose biosynthesis I (from GDP-D-mannose)
- GDP-mannose metabolism
- Peptidoglycan biosynthesis I
- UDP-D-glucuronate biosynthesis (from myo-inositol)
- UDP-D-xylose biosynthesis
- UDP-L-arabinose biosynthesis and transport
- UDP-D-apiose biosynthesis
- Fructan biosynthesis
- Galactose degradation II
- Glycerol degradation I
- Mannose degradation
- Trehalose biosynthesis I
- Trehalose degradation II
- Xylan biosynthesis
- Xyloglucan biosynthesis
- Xylogalacturonan biosynthesis
- Xylose degradation

Members (sub-pathways included) (184): LOC108319407, LOC108319614, LOC108319665, LOC108319755, LOC108320825, LOC108320924, LOC108321449, LOC108321567, LOC108321571, LOC108321782, LOC108321984, LOC108322471, LOC108322804, LOC108322908, LOC108322931, LOC108323122, LOC108323161, LOC108323279, LOC108323801, LOC108324192, LOC108325059, LOC108325114, LOC108325605, LOC108326142, LOC108326372, LOC108326408, LOC108326500, LOC108326837, LOC108326959, LOC108326983, LOC108327714, LOC108327745, LOC108328968, LOC108328985, LOC108329279, LOC108329280, LOC108329454, LOC108329570, LOC108329622, LOC108331186, LOC108331449, LOC108331498, LOC108331512, LOC108331627, LOC108331701, LOC108331935, LOC108332023, LOC108332148, LOC108332354, LOC108332364, LOC108332460, LOC108332572, LOC108333750, LOC108333959, LOC108334151, LOC108334175, LOC108334380, LOC108334393, LOC108334491, LOC108334651, LOC108334657, LOC108335753, LOC108335830, LOC108335993, LOC108336279, LOC108336384, LOC108338249, LOC108338369, LOC108338399, LOC108338612, LOC108339325, LOC108340267, LOC108340708, LOC108340755, LOC108341842, LOC108342757, LOC108343024, LOC108343121, LOC108343245, LOC108343265, LOC108343458, LOC108343702, LOC108343826, LOC108344671, LOC108344776, LOC108344923, LOC108345931, LOC108346817, LOC108347045, LOC108347595, LOC108347686, LR48_Vigan01g042600, LR48_Vigan01g045000, LR48_Vigan01g137700, LR48_Vigan01g216200, LR48_Vigan01g254100, LR48_Vigan01g284500, LR48_Vigan01g296700, LR48_Vigan01g336200, LR48_Vigan01g338500, LR48_Vigan02g036200, LR48_Vigan02g038500, LR48_Vigan02g061600, LR48_Vigan02g132300, LR48_Vigan02g188400, LR48_Vigan02g217600, LR48_Vigan03g042200, LR48_Vigan03g052500, LR48_Vigan03g187100, LR48_Vigan03g229100, LR48_Vigan03g238400, LR48_Vigan03g238500, LR48_Vigan03g239600, LR48_Vigan03g252400, LR48_Vigan03g271100, LR48_Vigan03g280800, LR48_Vigan03g285800, LR48_Vigan04g018000, LR48_Vigan04g049300, LR48_Vigan04g110300, LR48_Vigan04g150200, LR48_Vigan04g153700, LR48_Vigan04g199300, LR48_Vigan04g204000, LR48_Vigan04g204200, LR48_Vigan04g217800, LR48_Vigan04g218000, LR48_Vigan04g252900, LR48_Vigan05g007200, LR48_Vigan05g050000, LR48_Vigan05g226100, LR48_Vigan05g226200, LR48_Vigan05g226300, LR48_Vigan06g097500, LR48_Vigan06g125700, LR48_Vigan07g016600, LR48_Vigan07g020000, LR48_Vigan07g064800, LR48_Vigan07g079000, LR48_Vigan07g080100, LR48_Vigan07g232900, LR48_Vigan07g271200, LR48_Vigan07g284900, LR48_Vigan07g285100, LR48_Vigan08g036000, LR48_Vigan08g036100, LR48_Vigan08g086700, LR48_Vigan08g143300, LR48_Vigan08g173600, LR48_Vigan08g211500, LR48_Vigan08g211600, LR48_Vigan09g008200, LR48_Vigan09g017200, LR48_Vigan09g017800, LR48_Vigan09g023900, LR48_Vigan09g040000, LR48_Vigan09g045000, LR48_Vigan09g173900, LR48_Vigan09g210200, LR48_Vigan102s006000, LR48_Vigan10g200100, LR48_Vigan10g200400, LR48_Vigan10g210700, LR48_Vigan10g254300, LR48_Vigan11g010700, LR48_Vigan11g014500, LR48_Vigan11g032100, LR48_Vigan11g110800, LR48_Vigan27s000700, LR48_Vigan27s000800, LR48_Vigan393s000600, LR48_Vigan406s008500, LR48_Vigan406s022400, LR48_Vigan541s001800, LR48_Vigan549s006200, LR48_Vigan564s001700, LR48_Vigan564s002100, LR48_Vigan609s002300, LR48_Vigan627s007400, LR48_Vigan627s008100, LR48_Vigan641s002600, LR48_Vigan774s000500, LR48_Vigan967s004700, LR48_Vigan967s004900